# Tyrosine metabolism - Actinacidiphila glaucinigra
KEGG pathway agla00350
Organism: Actinacidiphila glaucinigra (Prokaryotes > Bacteria > Actinomycetota > Actinacidiphila)
Genes are placed on KEGG's reference pathway by orthology. The organism may not use every step.
Class: Metabolism > Amino acid metabolism

Tyrosine degradation, tyrosine => homogentisate (module M00044, partly present)
Step 1: L-Tyrosine <=> 3-(4-Hydroxyphenyl)pyruvate. L-Tyrosine + 2-Oxoglutarate <=> 3-(4-Hydroxyphenyl)pyruvate + L-Glutamate (R00734, EC 2.6.1.1, 2.6.1.9). Catalysed by aspartate aminotransferase: OIE69_17815; histidinol-phosphate aminotransferase: hisC (OIE69_20350), OIE69_29145, cobC (OIE69_29995).
Step 2: 3-(4-Hydroxyphenyl)pyruvate => Homogentisate. 3-(4-Hydroxyphenyl)pyruvate + Oxygen <=> Homogentisate + CO2 (R02521, EC 1.13.11.27). Catalysed by 4-hydroxyphenylpyruvate dioxygenase: hppD (OIE69_24830).
Step 3: Homogentisate => 4-Maleylacetoacetate. Homogentisate + Oxygen <=> 4-Maleylacetoacetate (R02519, EC 1.13.11.5). Catalysed by homogentisate 1,2-dioxygenase: hmgA (OIE69_30795).
Step 4: 4-Maleylacetoacetate => 4-Fumarylacetoacetate. Reaction R03181. No gene is listed for this step.
Step 5: 4-Fumarylacetoacetate => Acetoacetate + Fumarate. Acetoacetate + Fumarate <=> 4-Fumarylacetoacetate + H2O (R01364, EC 3.7.1.2). Catalysed by fumarylacetoacetase: fahA (OIE69_31020).

Further reactions
* 5-Carboxymethyl-2-hydroxymuconate <=> 5-Carboxy-2-oxohept-3-enedioate (R04379, EC 5.3.3.10). Catalysed by 5-carboxymethyl-2-hydroxymuconate isomerase: OIE69_28255.
* Tyramine => 4-Hydroxyphenylacetaldehyde. Tyramine + H2O + Oxygen <=> 4-Hydroxyphenylacetaldehyde + Ammonia + Hydrogen peroxide (R02382, EC 1.4.3.21). Catalysed by primary-amine oxidase: OIE69_07820, OIE69_11780.
* Maleylpyruvate <=> 3-Fumarylpyruvate (R03868, EC 5.2.1.4). Catalysed by maleylpyruvate isomerase: OIE69_29560.
* Succinate semialdehyde => Succinate. Succinate semialdehyde + NAD+ + H2O <=> Succinate + NADH + H+ (R00713, EC 1.2.1.16). Catalysed by succinate-semialdehyde dehydrogenase / glutarate-semialdehyde dehydrogenase: OIE69_10040, OIE69_10600, OIE69_17365, OIE69_25155, OIE69_42340.
* Succinate semialdehyde => Succinate. Succinate semialdehyde + NADP+ + H2O <=> Succinate + NADPH + H+ (R00714, EC 1.2.1.16, 1.2.1.79). Catalysed by succinate-semialdehyde dehydrogenase / glutarate-semialdehyde dehydrogenase: OIE69_10040, OIE69_10600, OIE69_17365, OIE69_25155, OIE69_42340.
* Dopamine => 3,4-Dihydroxyphenylacetaldehyde. Dopamine + H2O + Oxygen <=> 3,4-Dihydroxyphenylacetaldehyde + Ammonia + Hydrogen peroxide (R04300, EC 1.4.3.21). Catalysed by primary-amine oxidase: OIE69_07820, OIE69_11780.
* 3,4-Dihydroxyphenylethyleneglycol <=> 3,4-Dihydroxymandelaldehyde. 3,4-Dihydroxyphenylethyleneglycol + NAD+ <=> 3,4-Dihydroxymandelaldehyde + NADH + H+ (R04880, EC 1.1.1.1). Catalysed by alcohol dehydrogenase: OIE69_12185; S-(hydroxymethyl)glutathione dehydrogenase / alcohol dehydrogenase: OIE69_27665, OIE69_30815; alcohol dehydrogenase, propanol-preferring: OIE69_10595, OIE69_23450, OIE69_33405.
